Nicotinate and nicotinamide metabolism in Senegalimassilia faecalis
Subsystem of 2509433.3 (emmamglass/ProbioticsAndWomensHealth), a genome-scale metabolic model of Senegalimassilia faecalis. It holds 15 reactions and 17 genes.
The model file names no subsystems; reactions are grouped by the subsystem or pathway that their identifiers have in BiGG, VMH, KEGG or MetaCyc, so a group may be only a fragment of its pathway.
Gene identifiers with a prefix, such as maqu:Maq22A_c17445, appear to be sequence matches in KEGG and can belong to other species.

1. NAD diphosphatase, EC 3.6.1.22, 3.6.1.9
   H2O + NAD => AMP + 2 H+ + Nicotinamide ribonucleotide  (cytosol)
   Genes: maqu:Maq22A_c17445

2. Atp:Nicotinamide-Nucleotide Adenylyltransferase, Nucleus, EC 2.7.7.1, 2.7.7.18
   Nicotinamide ribonucleotide + ATP <=> NAD + PPi  (cytosol)
   Genes: eyy:EGYY_19870 or obj:EIO64_03080 or mul:MUL_3692

3. Nicotinamide-D-ribonucleotide amidohydrolase, EC 3.5.1.42
   H2O + Nicotinamide ribonucleotide <=> NH3 + Nicotinate ribonucleotide  (cytosol)
   Genes: ele:Elen_1620

4. Nicotinate Phosphoribosyltransferase, EC 2.4.2.11
   Nicotinate ribonucleotide + PPi <=> Niacin + PRPP  (cytosol)
   Genes: ele:Elen_1148 or aaxa:NCTC10138_01451

5. Nicotinate D-ribonucleoside:orthophosphate ribosyltransferase, EC 2.4.2.1
   Nicotinate D-ribonucleoside + Phosphate <=> H+ + Niacin + Ribose 1-phosphate  (cytosol)
   Genes: olo:ADJ70_08330

6. N-Ribosylnicotinamide:orthophosphate ribosyltransferase, EC 2.4.2.1
   N-Ribosylnicotinamide + Phosphate <=> Nicotinamide + H+ + Ribose 1-phosphate  (cytosol)
   Genes: olo:ADJ70_08330

7. Atp:Nicotinamide-Nucleotide Adenylyltransferase, Nucleus, EC 2.7.7.1, 2.7.7.18
   ATP + Nicotinate ribonucleotide => Deamido-NAD + PPi  (cytosol)
   Genes: eyy:EGYY_19870 or obj:EIO64_03080 or mul:MUL_3692

8. Deamino-NAD+ nucleotidohydrolase, EC 3.6.1.22, 3.6.1.9
   H2O + Deamido-NAD <=> AMP + 2 H+ + Nicotinate ribonucleotide  (cytosol)
   Genes: maqu:Maq22A_c17445

9. Nicotinate D-ribonucleotide phosphohydrolase, EC 3.1.3.5
   H2O + Nicotinate ribonucleotide => Phosphate + Nicotinate D-ribonucleoside  (cytosol)
   Genes: ele:Elen_0193 or bih:BIP78_1623 or elm:ELI_2095

10. Nad(+) Synthase (Glutamine-Hydrolysing), EC 6.3.5.1
   H2O + ATP + L-Glutamine + Deamido-NAD => NAD + PPi + AMP + L-Glutamate + 2 H+  (cytosol)
   Genes: eyy:EGYY_26410

11. Nicotinamide ribonucleotide phosphohydrolase, EC 3.1.3.5
   H2O + Nicotinamide ribonucleotide <=> Phosphate + N-Ribosylnicotinamide  (cytosol)
   Genes: ele:Elen_0193 or bih:BIP78_1623 or elm:ELI_2095

12. N-ribosylnicotinamide ribohydrolase, EC 3.2.2.-, 3.2.2.1
   H2O + N-Ribosylnicotinamide => beta-D-Ribofuranose + H+ + Nicotinamide  (cytosol)
   Genes: eac:EAL2_808p06890

13. Rxnbwi-19.X, EC 2.7.1.23
   ATP + NAD <=> NADP + ADP + H+  (cytosol)
   Genes: ele:Elen_2116

14. L-Aspartate Oxidase, EC 1.4.3.16
   O2 + L-Aspartate => H2O2 + Iminoaspartate  (cytosol)
   Genes: ols:Olsu_1387

15. Quinolinate Synthase, EC 2.5.1.72
   Iminoaspartate + Glycerone-phosphate => 2 H2O + Phosphate + H+ + Quinolinate  (cytosol)
   Genes: saga:M5M_19155 or caer:CSV91_08445

Genes: ele:Elen_1148, aaxa:NCTC10138_01451, olo:ADJ70_08330, eyy:EGYY_19870, obj:EIO64_03080, mul:MUL_3692, ele:Elen_1620, maqu:Maq22A_c17445, eac:EAL2_808p06890, ele:Elen_2116, saga:M5M_19155, caer:CSV91_08445, eyy:EGYY_26410, ols:Olsu_1387, ele:Elen_0193, bih:BIP78_1623, elm:ELI_2095